A KEGG organism pathway
Organism: Mycolicibacterium sarraceniae (Prokaryotes > Bacteria > Actinomycetota > Mycolicibacterium)
Genes are placed on KEGG's reference pathway by orthology. The organism may not use every step.

Reaction sequence 1:
1) Decaprenol phosphate + UDP-N-acetyl-D-glucosamine => GlcNAc-pyrophosphoryldecaprenol. UDP-N-acetyl-D-glucosamine + Decaprenol phosphate <=> UMP + GlcNAc-pyrophosphoryldecaprenol (R12075, EC 2.7.8.35). Catalysed by UDP-GlcNAc:undecaprenyl-phosphate/decaprenyl-phosphate GlcNAc-1-phosphate transferase: wecA (MSAR_29870).
2) GlcNAc-pyrophosphoryldecaprenol + dTDP-L-rhamnose => Rhamnosyl-N-acetyl-glucosaminyl-decaprenyl diphosphate. dTDP-L-rhamnose + GlcNAc-pyrophosphoryldecaprenol <=> dTDP + Rhamnosyl-N-acetyl-glucosaminyl-decaprenyl diphosphate (R12077, EC 2.4.1.289). Catalysed by N-acetylglucosaminyl-diphospho-decaprenol L-rhamnosyltransferase: wbbL (MSAR_04280).
3) Rhamnosyl-N-acetyl-glucosaminyl-decaprenyl diphosphate + UDP-alpha-D-galactofuranose => Glycolipid 3. UDP-alpha-D-galactofuranose + Rhamnosyl-N-acetyl-glucosaminyl-decaprenyl diphosphate <=> UDP + Glycolipid 3 (R12078, EC 2.4.1.287). Catalysed by rhamnopyranosyl-N-acetylglucosaminyl-diphospho-decaprenol beta-1,3/1,4-galactofuranosyltransferase: glfT1 (MSAR_13410).
4) Glycolipid 3 => Glycolipid 4. UDP-alpha-D-galactofuranose + Glycolipid 3 <=> UDP + Glycolipid 4 (R12079, EC 2.4.1.287). Catalysed by rhamnopyranosyl-N-acetylglucosaminyl-diphospho-decaprenol beta-1,3/1,4-galactofuranosyltransferase: glfT1.
5) Glycolipid 4 => Glycolipid 5. UDP-alpha-D-galactofuranose + Glycolipid 4 <=> UDP + Glycolipid 5 (R12080, EC 2.4.1.288). Catalysed by galactofuranosylgalactofuranosylrhamnosyl-N-acetylglucosaminyl-diphospho-decaprenol beta-1,5/1,6-galactofuranosyltransferase: glfT2 (MSAR_13750).

Further reactions:
  AGP + Trehalose monomycolate => mAGP. Trehalose monomycolate + AGP <=> alpha,alpha-Trehalose + mAGP (R13278, EC 2.3.1.-). Catalysed by diacylglycerol O-acyltransferase / trehalose O-mycolyltransferase / mycolyltransferase Ag85: fbpB_1 (MSAR_02250), fbpB_2 (MSAR_13700), MSAR_13710, MSAR_14460, MSAR_39420.

Other genes on the map:
  aftA (MSAR_13490): arabinofuranosyltransferase AftA [K13686; EC 2.4.2.46]
  MSAR_13720: membrane protein [K13687; EC 2.4.2.-]
  MSAR_33900: alpha-(1->3)-arabinofuranosyltransferase [K16647; EC 2.4.2.47]
  MSAR_13510: arabinosyltransferase [K11385; EC 2.4.2.-]
  MSAR_13520: arabinosyltransferase [K11386; EC 2.4.2.-]
  aftD (MSAR_18930): alpha-(1->3)-arabinofuranosyltransferase [K16648; EC 2.4.2.-]
  MSAR_04300: hypothetical protein [K27775]
  MSAR_13380: membrane protein [K22902]

This pathway is Arabinogalactan biosynthesis - Mycobacterium - Mycolicibacterium sarraceniae.
KEGG pathway msar00572
Class: Metabolism > Glycan biosynthesis and metabolism

Modules complete in this genome:
  Galactofuranan biosynthesis, decaprenyl phosphate + UDP-GlcNAc (+ dTDP-Rha/UDP-Galf) => GL-5 (M00888)
